Aminopropylcadaverine Biosynthesis (SMP0645692)

Organism: [Bacteroides] pectinophilus ATCC 43243
Category: Metabolite Pathway / Metabolic
Propagated by homology from SMP0002053

Genes in the diagram:
speE

Compounds and other labels in the diagram:
5'-Methylthioadenosine; Aminopropylcadaverine; Cadaverine; Carbon dioxide; Decarboxy-SAM; Hydrogen Ion; L-Lysine; Protein

Description:
Aminopropylcadaverine, a polyamine, is the final product of aminopropylcadaverine biosynthesis pathway. Polyamines are involved in protein synthesis, DNA and RNA related processes, as well as the facilitation of cell stress resistance and membrane integrity; therefore polyamines are essential for cell growth. In this pathway, L-lysine is produced by lysine biosynthesis, then lysine decarboxylase will convert L-lysine into cadaverine. In the final step, spermidine synthase will catalyze cadaverine and decarboxy-SAM to aminopropylcadaverine as well as 5'-Methylthioadenosine.